KDO(2)-lipid A biosynthesis in Pseudomonas eucalypticola

Class: Glycolipid biosynthesis. Proteins placed by automatic annotation (unreviewed entries).

Sub-pathway: KDO(2)-lipid A from CMP-3-deoxy-D-manno-octulosonate and lipid IV(A)
Step 3 of 4: Kdo2-lipid IVA acyltransferase (EC 2.3.1.241). Genes: lpxL (HWQ56_06645, A0A7D5GZ78)
  an alpha-Kdo-(2->4)-alpha-Kdo-(2->6)-lipid IVA + a fatty acyl-[ACP] = an alpha-Kdo-(2->4)-alpha-Kdo-(2->6)-(acyl)-lipid IVA + holo-[ACP] [RHEA:69396]

Not placed at a step:
Other members. Genes: acpP (HWQ56_20665, A0A7D5H5G4)
